L-homocysteine biosynthesis in Metallosphaera sedula

Class: Amino-acid biosynthesis. Proteins placed by automatic annotation (unreviewed entries).

Sub-pathway: L-homocysteine from S-adenosyl-L-homocysteine
Step 1 of 1: adenosylhomocysteinase (EC 3.13.2.1). Genes: ahcY (DFR88_06910, A0A4D8S3S3)
  S-adenosyl-L-homocysteine + H2O = L-homocysteine + adenosine [RHEA:21708]
